EMBL GEMs Bradyrhizobium valentinum LmjM3: Aromatic Compounds Degradation, B Ketoadipate pathway
Organism: Bradyrhizobium valentinum LmjM3
23 reactions and 18 genes.
The model file names no subsystems; reactions are grouped by the subsystem or pathway that their identifiers have in BiGG, VMH, KEGG or MetaCyc, so a group may be only a fragment of its pathway.

1. 4-Coumarate:Coa Ligase (AMP-Forming) (4CMCOAS), EC 6.2.1.12
   ATP + CoA + Trans 4 Hydroxycinnamate => AMP + Diphosphate + P coumaroyl CoA C30H38N7O18P3S1  (cytosol)
   Genes: WP_057848689.1

2. Enoyl CoA hydratasealdolase (COCOAHA)
   H2O + P coumaroyl CoA C30H38N7O18P3S1 => Acetyl-CoA + 4-Hydroxybenzaldehyde  (cytosol)

3. 4 hydroxybenzoate NADPHoxygen oxidoreductase  3 hydroxylating (4HBHYOX), EC 1.14.13.33
   4-Hydroxybenzoate + H+ + NADPH + O2 => H2O + NADP+ + 3,4-Dihydroxybenzoate  (cytosol)
   Genes: WP_057848695.1

4. Protocatechuate 3 4 dioxygenase (PCADYOX), EC 1.13.11.3
   O2 + 3,4-Dihydroxybenzoate => 2 H+ + Cis,cis-Butadiene-1,2,4-tricarboxylate  (cytosol)
   Genes: WP_057853698.1 and WP_057853724.1

5. MUCCY kt (MUCCY_kt), EC 5.5.1.2
   H+ + Cis,cis-Butadiene-1,2,4-tricarboxylate => 4-Carboxymuconolactone  (cytosol)
   Genes: WP_057853062.1

6. 4CMLCL kt (4CMLCL_kt), EC 4.1.1.44
   H+ + 4-Carboxymuconolactone => CO2 + 5-Oxo-4,5-dihydrofuran-2-acetate  (cytosol)
   Genes: WP_057853064.1

7. Mucolactone isomerase (MUCLI), EC 5.3.3.4
   Mucolactone <=> 5-Oxo-4,5-dihydrofuran-2-acetate  (cytosol)

8. 3-oxoadipate enol-lactone hydrolase (OXOAEL), EC 3.1.1.24
   H2O + 5-Oxo-4,5-dihydrofuran-2-acetate => H+ + 3-Oxoadipate  (cytosol)
   Genes: WP_057853063.1

9. 3-oxoadipate CoA-transferase (3OADPCOAT), EC 2.8.3.6
   Succinyl-CoA + 3-Oxoadipate => 3-Oxoadipyl-CoA + Succinate  (cytosol)

10. Benzoate 1,2-dioxygenase (BZ12DOX), EC 1.14.12.10
   H+ + NADH + O2 + Benzoate => NAD+ + Cis-1,2-Dihydroxycyclohexa-3,5-diene-1-carboxylate  (cytosol)
   Genes: WP_057854315.1 and WP_057854410.1 and WP_057854411.1

11. 1,2-dihydrodihydroxybenzoate dehydrogenase (BZDIOLDH), EC 1.3.1.25
   NAD+ + Cis-1,2-Dihydroxycyclohexa-3,5-diene-1-carboxylate => CO2 + NADH + Catechol  (cytosol)

12. Catechol 1,2-dioxygenase; (CATDOX), EC 1.13.11.1
   O2 + Catechol => 2 H+ + Cis,cis-Muconate  (cytosol)
   Genes: WP_057851619.1

13. Muconate cycloisomerase (MUCCYCI), EC 5.5.1.1
   H+ + Cis,cis-Muconate <=> Mucolactone  (cytosol)
   Genes: WP_057851991.1 or WP_057854900.1

14. Feruloyl coenzyme A synthetase  AMP forming (CAFFCOA), EC 6.2.1.12
   ATP + CoA + 3,4-Dihydroxy-trans-cinnamate => AMP + Diphosphate + Caffeoyl-CoA  (cytosol)
   Genes: WP_057848689.1

15. Enoyl CoA hydratasealdolase (CACOAHA)
   H2O + Caffeoyl-CoA => Acetyl-CoA + 3,4-dihydroxybenzaldehyde  (cytosol)

16. VNDH 3 (VNDH_3)
   H2O + NAD+ + 3,4-dihydroxybenzaldehyde => 2 H+ + NADH + 3,4-Dihydroxybenzoate  (cytosol)
   Genes: WP_057855222.1

17. Coniferyl alcohol dehydrogenase (COALCDH)
   NAD+ + Coniferol => H+ + NADH + Coniferyl aldehyde  (cytosol)

18. Coniferyl aldehyde dehydrogenase (COALDDH), EC 1.2.1.68
   H2O + NAD+ + Coniferyl aldehyde => 2 H+ + NADH + Ferulate  (cytosol)
   Genes: WP_057848908.1

19. Feruloyl coenzyme A synthetase  AMP forming (FERULCOAS), EC 6.2.1.34
   ATP + CoA + Ferulate => AMP + Diphosphate + Feruloyl-CoA  (cytosol)
   Genes: WP_057848689.1

20. Enoyl coa hydratasealdolase (FCOAHA), EC 4.1.2.41
   H2O + Feruloyl-CoA => Acetyl-CoA + Vanillin  (cytosol)

21. VanillinNAD oxidoreductase (VNDH), EC 1.2.1.67
   H2O + NAD+ + Vanillin => 2 H+ + NADH + Vanillate  (cytosol)
   Genes: WP_057855222.1

22. Vanillateoxygen oxidoreductase  demethylating (VNTDM), EC 1.14.13.82
   H+ + NADH + O2 + Vanillate => Formaldehyde + H2O + NAD+ + 3,4-Dihydroxybenzoate  (cytosol)
   Genes: WP_057850031.1 and WP_057854383.1

23. Dehydroshikimate dehydratase (DHSKDH), EC 4.2.1.118
   3-Dehydroshikimate => H2O + 3,4-Dihydroxybenzoate  (cytosol)
   Genes: WP_057853705.1

Genes: WP_057848689.1, WP_057853064.1, WP_057848695.1, WP_057854315.1, WP_057854410.1, WP_057854411.1, WP_057851619.1, WP_057848908.1, WP_057853705.1, WP_057851991.1, WP_057854900.1, WP_057853062.1, WP_057853063.1, WP_057853698.1, WP_057853724.1, WP_057855222.1, WP_057850031.1, WP_057854383.1